EMBL GEMs Bacillus badius SGD V 25: Transport, Inner Membrane
Organism: Bacillus badius SGD V 25
99 reactions and 43 genes.
The model file names no subsystems; reactions are grouped by the subsystem or pathway that their identifiers have in BiGG, VMH, KEGG or MetaCyc, so a group may be only a fragment of its pathway.

1. 1,2 diacylglycerol transport via flipping (periplasm to cytoplasm, n-C12:0) (12DGR120tipp)
   1,2-Diacyl-sn-glycerol (didodecanoyl, n-C12:0) [periplasm] -> 1,2-Diacyl-sn-glycerol (didodecanoyl, n-C12:0) [cytosol]

2. 1,2 diacylglycerol transport via flipping (periplasm to cytoplasm, n-C14:0) (12DGR140tipp)
   1,2-Diacyl-sn-glycerol (ditetradecanoyl, n-C14:0) [periplasm] -> 1,2-Diacyl-sn-glycerol (ditetradecanoyl, n-C14:0) [cytosol]

3. 1,2 diacylglycerol transport via flipping (periplasm to cytoplasm, n-C16:0) (12DGR160tipp)
   1,2-Diacyl-sn-glycerol (dihexadecanoyl, n-C16:0) [periplasm] -> 1,2-Diacyl-sn-glycerol (dihexadecanoyl, n-C16:0) [cytosol]

4. 1,2 diacylglycerol transport via flipping (periplasm to cytoplasm, n-C18:0) (12DGR180tipp)
   1,2-Diacyl-sn-glycerol (dioctadecanoyl, n-C18:0) [periplasm] -> 1,2-Diacyl-sn-glycerol (dioctadecanoyl, n-C18:0) [cytosol]

5. 1,2 diacylglycerol transport via flipping (periplasm to cytoplasm, n-C18:1) (12DGR181tipp)
   1,2-Diacyl-sn-glycerol (dioctadec-11-enoyl, n-C18:1) [periplasm] -> 1,2-Diacyl-sn-glycerol (dioctadec-11-enoyl, n-C18:1) [cytosol]

6. 2-Acyl-sn-glycero-3-phosphoethanolamine (n-C14:1) transporter via facilitated diffusion (periplasm) (2AGPE141tipp)
   2-Acyl-sn-glycero-3-phosphoethanolamine (n-C14:1) [periplasm] -> 2-Acyl-sn-glycero-3-phosphoethanolamine (n-C14:1) [cytosol]

7. 2-Acyl-sn-glycero-3-phosphoethanolamine (n-C16:0) transporter via facilitated diffusion (periplasm) (2AGPE160tipp)
   2-Acyl-sn-glycero-3-phosphoethanolamine (n-C16:0) [periplasm] -> 2-Acyl-sn-glycero-3-phosphoethanolamine (n-C16:0) [cytosol]

8. H+/Isovalerate symport (periplasm) (3MBt2pp)
   H+ [periplasm] + 3-Methylbutanoic acid [periplasm] -> H+ [cytosol] + 3-Methylbutanoic acid [cytosol]
   Genes: B1A98_RS00885

9. Na+/Isovalerate symport (periplasm) (3MBt4pp)
   Sodium [periplasm] + 3-Methylbutanoic acid [periplasm] -> Sodium [cytosol] + 3-Methylbutanoic acid [cytosol]
   Genes: B1A98_RS00885

10. 4-hydroxybenzoaldehyde transport in via proton symport  (periplasm) (4HBALDt2pp)
   H+ [periplasm] + 4-Hydroxybenzaldehyde [periplasm] -> H+ [cytosol] + 4-Hydroxybenzaldehyde [cytosol]

11. 4 hydroxyphenylacetate transport in via proton symport periplasm (4HOXPACt2pp)
   H+ [periplasm] + 4-Hydroxyphenylacetate [periplasm] -> H+ [cytosol] + 4-Hydroxyphenylacetate [cytosol]
   Genes: B1A98_RS02220 or WP_082821665.1

12. Acetoacetate transport via proton symport  (periplasm) (ACACt2pp)
   Acetoacetate [periplasm] + H+ [periplasm] <-> Acetoacetate [cytosol] + H+ [cytosol]
   Genes: WP_087903776.1

13. Acetate reversible transport via proton symport (periplasm) (ACt2rpp)
   Acetate [periplasm] + H+ [periplasm] <-> Acetate [cytosol] + H+ [cytosol]
   Genes: B1A98_RS00885

14. Na+/Acetate symport (periplasm) (ACt4pp)
   Acetate [periplasm] + Sodium [periplasm] <-> Acetate [cytosol] + Sodium [cytosol]
   Genes: B1A98_RS00885

15. D-alanyl-D-alanine (DalaDala) transport via ABC system (periplasm) (ALAALAabcpp)
   ATP [cytosol] + H2O [cytosol] + D-Alanyl-D-alanine [periplasm] -> ADP [cytosol] + D-Alanyl-D-alanine [cytosol] + H+ [cytosol] + Phosphate [cytosol]

16. L-arabinose transport via proton antiport (periplasm) (ARBt3ipp)
   L-Arabinose [cytosol] + H+ [periplasm] -> H+ [cytosol] + L-Arabinose [periplasm]
   Genes: B1A98_RS02875

17. L-aspartate transport in via proton symport (periplasm) (ASPt2pp)
   L-Aspartate [periplasm] + H+ [periplasm] -> L-Aspartate [cytosol] + H+ [cytosol]
   Genes: WP_063384872.1

18. Butanesulfonate transport via ABC system (periplasm) (BUTSO3abcpp)
   ATP [cytosol] + H2O [cytosol] + Butanesulfonate [periplasm] -> ADP [cytosol] + Butanesulfonate [cytosol] + H+ [cytosol] + Phosphate [cytosol]
   Genes: B1A98_RS00935 and B1A98_RS00940 and B1A98_RS00930

19. Butyrate transport via proton symport, reversible (periplasm) (BUTt2rpp)
   Butyrate (n-C4:0) [periplasm] + H+ [periplasm] <-> Butyrate (n-C4:0) [cytosol] + H+ [cytosol]
   Genes: B1A98_RS00885 or WP_087903776.1

20. Butyrate transport via sodium symport (periplasm) (BUTt4pp)
   Butyrate (n-C4:0) [periplasm] + Sodium [periplasm] -> Butyrate (n-C4:0) [cytosol] + Sodium [cytosol]
   Genes: B1A98_RS00885

21. Benzoate transport in via proton symport (periplasm) (BZt1pp)
   H+ [periplasm] + Benzoate [periplasm] -> H+ [cytosol] + Benzoate [cytosol]
   Genes: B1A98_RS16575

22. CO2 transporter via diffusion (periplasm) (CO2tpp)
   CO2 [periplasm] <-> CO2 [cytosol]
   Genes: none (spontaneous)

23. L-carnitine outward transport (H+ antiport) (CRNt2rpp)
   L-Carnitine [periplasm] + H+ [periplasm] <-> L-Carnitine [cytosol] + H+ [cytosol]

24. Chromate transport via ABC system (periplasm) (CRO4abcpp)
   ATP [cytosol] + H2O [cytosol] + Chromate [periplasm] -> ADP [cytosol] + H+ [cytosol] + Phosphate [cytosol] + Chromate [cytosol]

25. L-cysteine uptake via ABC system (periplasm) (CYSabcpp), EC 3.6.3.21
   ATP [cytosol] + H2O [cytosol] + L-Cysteine [periplasm] -> ADP [cytosol] + L-Cysteine [cytosol] + H+ [cytosol] + Phosphate [cytosol]
   Genes: B1A98_RS00685 and B1A98_RS10025 and B1A98_RS13920

26. Cytidine transport in via proton symport (periplasm) (CYTDt2pp)
   Cytidine [periplasm] + H+ [periplasm] <-> Cytidine [cytosol] + H+ [cytosol]

27. D-alanine transport in via proton symport (periplasm) (DALAt2pp)
   D-Alanine [periplasm] + H+ [periplasm] -> D-Alanine [cytosol] + H+ [cytosol]

28. Ethanol reversible transport via diffusion (periplasm) (ETOHtrpp)
   Ethanol [periplasm] <-> Ethanol [cytosol]
   Genes: none (spontaneous)

29. Iron (II) transport via ABC system (GTP) (periplasm) (FE2Gabcpp)
   GTP [cytosol] + H2O [cytosol] + Fe2+ [periplasm] -> Fe2+ [cytosol] + GDP [cytosol] + H+ [cytosol] + Phosphate [cytosol]
   Genes: ylqF

30. Iron (III) transport via ABC system (GTP) (periplasm) (FE3Gabcpp)
   GTP [cytosol] + H2O [cytosol] + Fe3+ [periplasm] -> Fe3+ [cytosol] + GDP [cytosol] + H+ [cytosol] + Phosphate [cytosol]
   Genes: ylqF

31. Sn-glycerol-3-phosphoglycerol transport via ABC system (periplasm) (G3PGabcpp)
   ATP [cytosol] + H2O [cytosol] + Glycerophosphoglycerol [periplasm] -> ADP [cytosol] + Glycerophosphoglycerol [cytosol] + H+ [cytosol] + Phosphate [cytosol]

32. D-galactose transport in via proton symport (periplasm) (GALt2pp)
   D-Galactose [periplasm] + H+ [periplasm] -> D-Galactose [cytosol] + H+ [cytosol]
   Genes: B1A98_RS08085

33. D-galacturonate transport via proton symport, reversible (periplasm) (GALURt2rpp)
   D-Galacturonate [periplasm] + H+ [periplasm] <-> D-Galacturonate [cytosol] + H+ [cytosol]
   Genes: B1A98_RS15520

34. D-glucuronate transport via proton symport, reversible (periplasm) (GLCURt2rpp)
   D-Glucuronate [periplasm] + H+ [periplasm] <-> D-Glucuronate [cytosol] + H+ [cytosol]
   Genes: B1A98_RS15520

35. L-glutamate transport via proton symport, reversible (periplasm) (GLUt2rpp)
   L-Glutamate [periplasm] + H+ [periplasm] <-> L-Glutamate [cytosol] + H+ [cytosol]
   Genes: WP_063384872.1

36. Glycerol-3-phosphate : phosphate antiporter (periplasm) (GLYC3Pt6pp)
   Phosphate [cytosol] + Glycerol 3-phosphate [periplasm] -> Glycerol 3-phosphate [cytosol] + Phosphate [periplasm]

37. Glycolate transport via proton symport, reversible (periplasm) (GLYCLTt2rpp)
   Glycolate [periplasm] + H+ [periplasm] <-> Glycolate [cytosol] + H+ [cytosol]
   Genes: B1A98_RS14785

38. Glycolate transport via sodium symport (periplasm) (GLYCLTt4pp)
   Glycolate [periplasm] + Sodium [periplasm] -> Glycolate [cytosol] + Sodium [cytosol]
   Genes: B1A98_RS00885

39. Glycerol transport via channel (periplasm) (GLYCtpp)
   Glycerol [cytosol] <-> Glycerol [periplasm]
   Genes: none (spontaneous)

40. Guanine transport in via proton symport (periplasm) (GUAt2pp)
   Guanine [periplasm] + H+ [periplasm] -> Guanine [cytosol] + H+ [cytosol]
   Genes: B1A98_RS09015

41. H2O transport via diffusion (periplasm) (H2Otpp)
   H2O [periplasm] <-> H2O [cytosol]
   Genes: none (spontaneous)

42. Hydrogen transport diffusion (periplasm) (H2tpp)
   H2 [periplasm] <-> H2 [cytosol]
   Genes: none (spontaneous)

43. Hexanoate transport via proton symport, reversible (periplasm) (HEXt2rpp)
   H+ [periplasm] + Hexanoate (n-C6:0) [periplasm] <-> H+ [cytosol] + Hexanoate (n-C6:0) [cytosol]
   Genes: WP_087903776.1

44. Hypoxanthine transport in via proton symport (periplasm) (HXANt2pp)
   H+ [periplasm] + Hypoxanthine [periplasm] -> H+ [cytosol] + Hypoxanthine [cytosol]
   Genes: B1A98_RS09015

45. L-isoleucine transport via ABC system (periplasm) (ILEabcpp)
   ATP [cytosol] + H2O [cytosol] + L-Isoleucine [periplasm] -> ADP [cytosol] + H+ [cytosol] + L-Isoleucine [cytosol] + Phosphate [cytosol]
   Genes: B1A98_RS14255 and B1A98_RS14270 and B1A98_RS14265 and B1A98_RS14260 and B1A98_RS14250

46. L-alanyl-L-glutamate transport in via proton symport (periplasm) (LALALGLUtpp)
   L-alanine-L-glutamate [periplasm] + H+ [periplasm] -> L-alanine-L-glutamate [cytosol] + H+ [cytosol]
   Genes: B1A98_RS11105

47. Lactose transport via proton aniport (periplasm) (LCTSt3ipp)
   Lactose [cytosol] + H+ [periplasm] -> H+ [cytosol] + Lactose [periplasm]
   Genes: B1A98_RS02875

48. L-leucine transport via ABC system (periplasm) (LEUabcpp)
   ATP [cytosol] + H2O [cytosol] + L-Leucine [periplasm] -> ADP [cytosol] + H+ [cytosol] + L-Leucine [cytosol] + Phosphate [cytosol]
   Genes: B1A98_RS14255 and B1A98_RS14270 and B1A98_RS14265 and B1A98_RS14260 and B1A98_RS14250

49. L-lactate reversible transport via proton symport (periplasm) (L_LACt2rpp)
   H+ [periplasm] + L-Lactate [periplasm] <-> H+ [cytosol] + L-Lactate [cytosol]
   Genes: B1A98_RS14785

50. Methanol reversible transport via diffusion (periplasm) (MEOHtrpp)
   Methanol [periplasm] <-> Methanol [cytosol]
   Genes: none (spontaneous)

51. Methanesulfonate transport via ABC system (periplasm) (MSO3abcpp)
   ATP [cytosol] + H2O [cytosol] + Methanesulfonate [periplasm] -> ADP [cytosol] + H+ [cytosol] + Methanesulfonate [cytosol] + Phosphate [cytosol]
   Genes: B1A98_RS00935 and B1A98_RS00940 and B1A98_RS00930

52. Oxalate:Formate antiporter (periplasm) (OXFOt4pp)
   Formate [cytosol] + Oxalate [periplasm] <-> Oxalate [cytosol] + Formate [periplasm]

53. Phosphatidate transport via ABC system (n-C12:0, periplasm) (PA120abcpp)
   ATP [cytosol] + H2O [cytosol] + 1,2-didodecanoyl-sn-glycerol 3-phosphate [cytosol] -> ADP [cytosol] + H+ [cytosol] + Phosphate [cytosol] + 1,2-didodecanoyl-sn-glycerol 3-phosphate [periplasm]
   Genes: B1A98_RS02350 or B1A98_RS14505

54. Phosphatidate transport via ABC system (n-C14:0, periplasm) (PA140abcpp)
   ATP [cytosol] + H2O [cytosol] + 1,2-ditetradecanoyl-sn-glycerol 3-phosphate [cytosol] -> ADP [cytosol] + H+ [cytosol] + Phosphate [cytosol] + 1,2-ditetradecanoyl-sn-glycerol 3-phosphate [periplasm]
   Genes: B1A98_RS02350 or B1A98_RS14505

55. Phosphatidate transport via ABC system (n-C14:1, periplasm) (PA141abcpp)
   ATP [cytosol] + H2O [cytosol] + 1,2-ditetradec-7-enoyl-sn-glycerol 3-phosphate [cytosol] -> ADP [cytosol] + H+ [cytosol] + Phosphate [cytosol] + 1,2-ditetradec-7-enoyl-sn-glycerol 3-phosphate [periplasm]
   Genes: B1A98_RS02350 or B1A98_RS14505

56. Phosphatidate transport via ABC system (n-C16:0, periplasm) (PA160abcpp)
   ATP [cytosol] + H2O [cytosol] + 1,2-dihexadecanoyl-sn-glycerol 3-phosphate [cytosol] -> ADP [cytosol] + H+ [cytosol] + Phosphate [cytosol] + 1,2-dihexadecanoyl-sn-glycerol 3-phosphate [periplasm]
   Genes: B1A98_RS02350 or B1A98_RS14505

57. Phosphatidate transport via ABC system (n-C16:1, periplasm) (PA161abcpp)
   ATP [cytosol] + H2O [cytosol] + 1,2-dihexadec-9-enoyl-sn-glycerol 3-phosphate [cytosol] -> ADP [cytosol] + H+ [cytosol] + Phosphate [cytosol] + 1,2-dihexadec-9-enoyl-sn-glycerol 3-phosphate [periplasm]
   Genes: B1A98_RS02350 or B1A98_RS14505

58. Phosphatidate transport via ABC system (n-C18:0, periplasm) (PA180abcpp)
   ATP [cytosol] + H2O [cytosol] + 1,2-dioctadecanoyl-sn-glycerol 3-phosphate [cytosol] -> ADP [cytosol] + H+ [cytosol] + Phosphate [cytosol] + 1,2-dioctadecanoyl-sn-glycerol 3-phosphate [periplasm]
   Genes: B1A98_RS02350 or B1A98_RS14505

59. Phosphatidate transport via ABC system (n-C18:1, periplasm) (PA181abcpp)
   ATP [cytosol] + H2O [cytosol] + 1,2-dioctadec-11-enoyl-sn-glycerol 3-phosphate [cytosol] -> ADP [cytosol] + H+ [cytosol] + Phosphate [cytosol] + 1,2-dioctadec-11-enoyl-sn-glycerol 3-phosphate [periplasm]
   Genes: B1A98_RS02350 or B1A98_RS14505

60. Phenylacetic acid transport via sodium symport MSF (PACt3)
   Sodium [periplasm] + Phenylacetic acid [periplasm] <-> Sodium [cytosol] + Phenylacetic acid [cytosol]
   Genes: B1A98_RS00885

61. Phosphatidylethanolamine transport via ABC system (n-C12:0, periplasm) (PE120abcpp)
   ATP [cytosol] + H2O [cytosol] + Phosphatidylethanolamine (didodecanoyl, n-C12:0) [cytosol] -> ADP [cytosol] + H+ [cytosol] + Phosphate [cytosol] + Phosphatidylethanolamine (didodecanoyl, n-C12:0) [periplasm]
   Genes: B1A98_RS16210 or B1A98_RS02350 or B1A98_RS14505

62. Phosphatidylethanolamine transport via ABC system (n-C14:0, periplasm) (PE140abcpp)
   ATP [cytosol] + H2O [cytosol] + Phosphatidylethanolamine (ditetradecanoyl, n-C14:0) [cytosol] -> ADP [cytosol] + H+ [cytosol] + Phosphate [cytosol] + Phosphatidylethanolamine (ditetradecanoyl, n-C14:0) [periplasm]
   Genes: B1A98_RS02350 or B1A98_RS14505

63. Phosphatidylethanolamine transport via ABC system (n-C14:1, periplasm) (PE141abcpp)
   ATP [cytosol] + H2O [cytosol] + Phosphatidylethanolamine (ditetradec-7-enoyl, n-C14:1) [cytosol] -> ADP [cytosol] + H+ [cytosol] + Phosphate [cytosol] + Phosphatidylethanolamine (ditetradec-7-enoyl, n-C14:1) [periplasm]
   Genes: B1A98_RS02350 or B1A98_RS14505

64. Phosphatidylethanolamine transport via ABC system (n-C16:0, periplasm) (PE160abcpp)
   ATP [cytosol] + H2O [cytosol] + Phosphatidylethanolamine (dihexadecanoyl, n-C16:0) [cytosol] -> ADP [cytosol] + H+ [cytosol] + Phosphate [cytosol] + Phosphatidylethanolamine (dihexadecanoyl, n-C16:0) [periplasm]
   Genes: B1A98_RS16210 or B1A98_RS02350 or B1A98_RS14505

65. Phosphatidylethanolamine transport via ABC system (n-C18:0, periplasm) (PE180abcpp)
   ATP [cytosol] + H2O [cytosol] + Phosphatidylethanolamine (dioctadecanoyl, n-C18:0) [cytosol] -> ADP [cytosol] + H+ [cytosol] + Phosphate [cytosol] + Phosphatidylethanolamine (dioctadecanoyl, n-C18:0) [periplasm]
   Genes: B1A98_RS16210 or B1A98_RS02350 or B1A98_RS14505

66. Phosphatidylglycerol transport via ABC system (n-C12:0, periplasm) (PG120abcpp)
   ATP [cytosol] + H2O [cytosol] + Phosphatidylglycerol (didodecanoyl, n-C12:0) [cytosol] -> ADP [cytosol] + H+ [cytosol] + Phosphate [cytosol] + Phosphatidylglycerol (didodecanoyl, n-C12:0) [periplasm]
   Genes: B1A98_RS02350 or B1A98_RS14505

67. Phosphatidylglycerol transport via ABC system (n-C14:0, periplasm) (PG140abcpp)
   ATP [cytosol] + H2O [cytosol] + Phosphatidylglycerol (ditetradecanoyl, n-C14:0) [cytosol] -> ADP [cytosol] + H+ [cytosol] + Phosphate [cytosol] + Phosphatidylglycerol (ditetradecanoyl, n-C14:0) [periplasm]
   Genes: B1A98_RS02350 or B1A98_RS14505

68. Phosphatidylglycerol transport via ABC system (n-C16:0, periplasm) (PG160abcpp)
   ATP [cytosol] + H2O [cytosol] + Phosphatidylglycerol (dihexadecanoyl, n-C16:0) [cytosol] -> ADP [cytosol] + H+ [cytosol] + Phosphate [cytosol] + Phosphatidylglycerol (dihexadecanoyl, n-C16:0) [periplasm]
   Genes: B1A98_RS02350 or B1A98_RS14505

69. Phosphatidylglycerol transport via ABC system (n-C16:1, periplasm) (PG161abcpp)
   ATP [cytosol] + H2O [cytosol] + Phosphatidylglycerol (dihexadec-9-enoyl, n-C16:1) [cytosol] -> ADP [cytosol] + H+ [cytosol] + Phosphate [cytosol] + Phosphatidylglycerol (dihexadec-9-enoyl, n-C16:1) [periplasm]
   Genes: B1A98_RS02350 or B1A98_RS14505

70. Phosphatidylglycerol transport via ABC system (n-C18:0, periplasm) (PG180abcpp)
   ATP [cytosol] + H2O [cytosol] + Phosphatidylglycerol (dioctadecanoyl, n-C18:0) [cytosol] -> ADP [cytosol] + H+ [cytosol] + Phosphate [cytosol] + Phosphatidylglycerol (dioctadecanoyl, n-C18:0) [periplasm]
   Genes: B1A98_RS02350 or B1A98_RS14505

71. Phosphatidylglycerol transport via ABC system (n-C18:1, periplasm) (PG181abcpp)
   ATP [cytosol] + H2O [cytosol] + Phosphatidylglycerol (dioctadec-11-enoyl, n-C18:1) [cytosol] -> ADP [cytosol] + H+ [cytosol] + Phosphate [cytosol] + Phosphatidylglycerol (dioctadec-11-enoyl, n-C18:1) [periplasm]
   Genes: B1A98_RS02350 or B1A98_RS14505

72. Protoheme transport via ABC system (periplasm) (PHEMEabcpp), EC 3.6.3.41
   ATP [cytosol] + H2O [cytosol] + Protoheme [cytosol] -> ADP [cytosol] + H+ [cytosol] + Phosphate [cytosol] + Protoheme [periplasm]
   Genes: yajC and tgt and secDF

73. Pantothenate sodium symporter (periplasm) (PNTOt4pp)
   Sodium [periplasm] + (R)-Pantothenate [periplasm] -> Sodium [cytosol] + (R)-Pantothenate [cytosol]
   Genes: panF

74. H+/Propionate symporter (periplasm) (PPAt2pp)
   H+ [periplasm] + Propionate (n-C3:0) [periplasm] -> H+ [cytosol] + Propionate (n-C3:0) [cytosol]
   Genes: B1A98_RS00885

75. Na+/Propionate symporter (periplasm) (PPAt4pp)
   Sodium [periplasm] + Propionate (n-C3:0) [periplasm] -> Sodium [cytosol] + Propionate (n-C3:0) [cytosol]
   Genes: B1A98_RS00885

76. Propanol transport in via proton symport (periplasm) (PPOHt2pp)
   H+ [periplasm] + 1-Propanol [periplasm] -> H+ [cytosol] + 1-Propanol [cytosol]

77. 3-phenylpropionate transport via proton symport, reversible (periplasm) (PPPNt2rpp)
   H+ [periplasm] + Phenylpropanoate [periplasm] <-> H+ [cytosol] + Phenylpropanoate [cytosol]
   Genes: B1A98_RS03430

78. Putrescine transport in via proton symport (PTRCt2pp)
   H+ [periplasm] + Putrescine [periplasm] -> H+ [cytosol] + Putrescine [cytosol]
   Genes: B1A98_RS11140

79. Pyruvate reversible transport via proton symport (periplasm) (PYRt2rpp)
   H+ [periplasm] + Pyruvate [periplasm] <-> H+ [cytosol] + Pyruvate [cytosol]
   Genes: B1A98_RS00885

80. Pyruvate transport via sodium symport (PYRt4pp)
   Sodium [periplasm] + Pyruvate [periplasm] -> Sodium [cytosol] + Pyruvate [cytosol]
   Genes: B1A98_RS00885

81. D-ribose transport via ABC system (periplasm) (RIBabcpp), EC 3.6.3.17
   ATP [cytosol] + H2O [cytosol] + D-Ribose [periplasm] -> ADP [cytosol] + H+ [cytosol] + Phosphate [cytosol] + D-Ribose [cytosol]
   Genes: WP_087903788.1

82. L-serine reversible transport via proton symport (periplasm) (SERt2rpp)
   H+ [periplasm] + L-Serine [periplasm] <-> H+ [cytosol] + L-Serine [cytosol]

83. L-serine via sodium symport (periplasm) (SERt4pp)
   Sodium [periplasm] + L-Serine [periplasm] -> Sodium [cytosol] + L-Serine [cytosol]
   Genes: B1A98_RS11400

84. Spermidine transport out via proton antiport (periplasm) (SPMDt3pp)
   Spermidine [cytosol] + H+ [periplasm] -> H+ [cytosol] + Spermidine [periplasm]
   Genes: B1A98_RS11175 and B1A98_RS15690

85. Taurine transport via ABC system (periplasm) (TAURabcpp), EC 3.6.3.36
   ATP [cytosol] + H2O [cytosol] + Taurine [periplasm] -> ADP [cytosol] + H+ [cytosol] + Phosphate [cytosol] + Taurine [cytosol]
   Genes: B1A98_RS00935 and B1A98_RS00940 and B1A98_RS00930

86. Toluene transport in via proton symport (TOLt2pp)
   H+ [periplasm] + Toluene [periplasm] -> H+ [cytosol] + Toluene [cytosol]

87. L-tyrosine reversible transport via proton symport (periplasm) (TYRt2rpp)
   H+ [periplasm] + L-Tyrosine [periplasm] <-> H+ [cytosol] + L-Tyrosine [cytosol]
   Genes: B1A98_RS16205

88. UHBZ1t LPAREN pp RPAREN (UHBZ1t_pp)
   H+ [periplasm] + 4-Hydroxybenzoate [periplasm] <-> 4-Hydroxybenzoate [cytosol] + H+ [cytosol]

89. Uracil transport in via proton symport (periplasm) (URAt2pp)
   H+ [periplasm] + Uracil [periplasm] -> H+ [cytosol] + Uracil [cytosol]
   Genes: uraA

90. Uridine transport in via proton symport (periplasm) (URIt2pp)
   H+ [periplasm] + Uridine [periplasm] <-> H+ [cytosol] + Uridine [cytosol]

91. L-valine transport via ABC system (periplasm) (VALabcpp)
   ATP [cytosol] + H2O [cytosol] + L-Valine [periplasm] -> ADP [cytosol] + H+ [cytosol] + Phosphate [cytosol] + L-Valine [cytosol]
   Genes: B1A98_RS14255 and B1A98_RS14270 and B1A98_RS14265 and B1A98_RS14260 and B1A98_RS14250

92. D-arabinose transport via proton symport (periplasm) (DARBt2rpp)
   H+ [periplasm] + D Arabinose [periplasm] -> H+ [cytosol] + D Arabinose [cytosol]

93. D-arabinose transport via proton antiport (periplasm) (DARBt3ipp)
   H+ [periplasm] + D Arabinose [cytosol] -> H+ [cytosol] + D Arabinose [periplasm]
   Genes: B1A98_RS02875 or ccpA

94. L-lysine transport in via proton symport (periplasm) (LYSt2pp)
   H+ [periplasm] + L-Lysine [periplasm] -> H+ [cytosol] + L-Lysine [cytosol]
   Genes: B1A98_RS07205

95. L-lysine transport out via proton antiport (cytoplasm to periplasm) (LYSt3pp)
   L-Lysine [cytosol] + H+ [periplasm] -> H+ [cytosol] + L-Lysine [periplasm]
   Genes: B1A98_RS07490

96. Melibiose transport in via symport (periplasm) (MELIBt2pp)
   H+ [periplasm] + Melibiose [periplasm] -> H+ [cytosol] + Melibiose [cytosol]

97. Melibiose transport in via antiport (periplasm) (MELIBt3ipp)
   Melibiose [cytosol] + H+ [periplasm] -> H+ [cytosol] + Melibiose [periplasm]
   Genes: B1A98_RS02875

98. L-threonine efflux transport via proton antiport (periplasm) (THRt2pp)
   L-Threonine [cytosol] + H+ [periplasm] -> H+ [cytosol] + L-Threonine [periplasm]
   Genes: B1A98_RS03605

99. L-threonine  via sodium symport (periplasm) (THRt4pp)
   Sodium [periplasm] + L-Threonine [periplasm] -> Sodium [cytosol] + L-Threonine [cytosol]
   Genes: B1A98_RS11400

Genes: B1A98_RS00885, B1A98_RS02220, WP_082821665.1, WP_087903776.1, B1A98_RS02875, WP_063384872.1, B1A98_RS00935, B1A98_RS00940, B1A98_RS00930, B1A98_RS16575, B1A98_RS00685, B1A98_RS10025, B1A98_RS13920, ccpA, ylqF, B1A98_RS08085, B1A98_RS15520, B1A98_RS14785, B1A98_RS09015, B1A98_RS14255, B1A98_RS14270, B1A98_RS14265, B1A98_RS14260, B1A98_RS14250, B1A98_RS11105, B1A98_RS07205, B1A98_RS07490, B1A98_RS02350, B1A98_RS14505, B1A98_RS16210, yajC, tgt, secDF, panF, B1A98_RS03430, B1A98_RS11140, WP_087903788.1, B1A98_RS11400, B1A98_RS11175, B1A98_RS15690, B1A98_RS03605, B1A98_RS16205, uraA